# VEGF signaling pathway - Anas acuta (northern pintail)
KEGG pathway aacu04370
Organism: Anas acuta (northern pintail) (Eukaryotes > Animals > Birds > Anseriformes)
The steps and any description are KEGG's general ones. This genome's genes are matched to them by orthology.
Only part of this genome's gene assignments is listed here.
Class: Environmental Information Processing > Signal transduction

[Interactions and regulation (reference wiring, genes placed by orthology)]
* VEGFA activates KDR.
* KDR activates SH2D2A, PLCG1/PLCG2/137851556 [PLCG1], SHC2, PTK2, PXN, CDC42, PIK3CD group (PIK3CD, PIK3CB, PIK3CA, PIK3R2, PIK3R1, PIK3R3) and SRC.
* PLCG1/PLCG2/137851556 [PLCG1] activates PPP3CC group (PPP3CC, PPP3CA, PPP3CB, PPP3R1), 137844259 [PLA2G4] group (137844259 [PLA2G4], 137857444 [PLA2G4], 137857448 [PLA2G4], 137857457 [PLA2G4]) and NOS3 via Calcium cation.
* PLCG1/PLCG2/137851556 [PLCG1] activates PRKCA/PRKCB via Diacylglycerol.
* PLCG1/PLCG2/137851556 [PLCG1] binds SH2D2A.
* PRKCA/PRKCB activates RAF1.
* PRKCA/PRKCB activates SPHK1 by phosphorylation.
* SPHK1 acts indirectly on HRAS/KRAS/NRAS.
* HRAS/KRAS/NRAS activates RAF1.
* RAF1 activates MAP2K1/MAP2K2 by phosphorylation.
* MAP2K1/MAP2K2 activates MAPK1 by phosphorylation.
* MAPK1 activates 137844259 [PLA2G4] group.
* PPP3CC group activates NFATC2 by dephosphorylation.
* NFATC2 induces expression of PTGS2.
* SRC activates PIK3CD group.
* PIK3CD group activates RAC1/RAC2/RAC3 and AKT3/AKT1 via Phosphatidylinositol-3,4,5-trisphosphate.
* AKT3/AKT1 activates NOS3 by phosphorylation.
* AKT3/AKT1 inhibits CASP9 by phosphorylation.
* CDC42 activates MAPK13 group (MAPK13, MAPK14, MAPK12, MAPK11).
* MAPK13 group activates MAPKAPK2/MAPKAPK3 by phosphorylation.
* MAPKAPK2/MAPKAPK3 activates HSPB1 by phosphorylation.

[Genes]
* PIK3CD (137843382): phosphatidylinositol-4,5-bisphosphate 3-kinase catalytic subunit alpha/beta/delta [K00922; EC 2.7.1.153]
* PIK3CB (137860848): phosphatidylinositol-4,5-bisphosphate 3-kinase catalytic subunit alpha/beta/delta [K00922; EC 2.7.1.153]
* PIK3CA (137861453): phosphatidylinositol-4,5-bisphosphate 3-kinase catalytic subunit alpha/beta/delta [K00922; EC 2.7.1.153]
* 137851556: phosphatidylinositol phospholipase C, gamma-1 [K01116; EC 3.1.4.11]
* PLCG1 (137865320): phosphatidylinositol phospholipase C, gamma-1 [K01116; EC 3.1.4.11]
* PIK3R2 (137844746): phosphoinositide-3-kinase regulatory subunit alpha/beta/delta [K02649]
* PIK3R1 (137847707): phosphoinositide-3-kinase regulatory subunit alpha/beta/delta [K02649]
* PIK3R3 (137860516): phosphoinositide-3-kinase regulatory subunit alpha/beta/delta [K02649]
* PRKCA (137841821): classical protein kinase C alpha type [K02677; EC 2.7.11.13]
* HRAS (137857671): GTPase HRas [K02833]
* PPP3CC (137845154): serine/threonine-protein phosphatase 2B catalytic subunit [K04348; EC 3.1.3.16]
* PPP3CA (137856448): serine/threonine-protein phosphatase 2B catalytic subunit [K04348; EC 3.1.3.16]
* PPP3CB (137859943): serine/threonine-protein phosphatase 2B catalytic subunit [K04348; EC 3.1.3.16]
* RAF1 (137862488): RAF proto-oncogene serine/threonine-protein kinase [K04366; EC 2.7.11.1]
* MAP2K1 (137863371): mitogen-activated protein kinase kinase 1 [K04368; EC 2.7.12.2]
* MAP2K2 (137844890): mitogen-activated protein kinase kinase 2 [K04369; EC 2.7.12.2]
* MAPK1 (137841209): mitogen-activated protein kinase 1/3 [K04371; EC 2.7.11.24]
* RAC1 (137864702): Ras-related C3 botulinum toxin substrate 1 [K04392]
* CDC42 (137843252): cell division control protein 42 [K04393]
* CASP9 (137843579): caspase 9 [K04399; EC 3.4.22.62]
* MAPK13 (137844183): p38 MAP kinase [K04441; EC 2.7.11.24]
* MAPK14 (137844185): p38 MAP kinase [K04441; EC 2.7.11.24]
* MAPK12 (137849723): p38 MAP kinase [K04441; EC 2.7.11.24]
* MAPK11 (137849724): p38 MAP kinase [K04441; EC 2.7.11.24]
* MAPKAPK2 (137844074): mitogen-activated protein kinase-activated protein kinase 2 [K04443; EC 2.7.11.1]
* MAPKAPK3 (137862559): mitogen-activated protein kinase-activated protein kinase 3 [K04444; EC 2.7.11.1]
* HSPB1 (137842025): heat shock protein beta-1 [K04455]
* AKT3 (137853686): RAC serine/threonine-protein kinase [K04456; EC 2.7.11.1]
* AKT1 (137856824): RAC serine/threonine-protein kinase [K04456; EC 2.7.11.1]
* SPHK1 (137841939): sphingosine kinase [K04718; EC 2.7.1.91]
* KDR (137855797): kinase insert domain protein receptor [K05098; EC 2.7.10.1]
* VEGFA (137853778): vascular endothelial growth factor A [K05448]
* SRC (137865566): tyrosine-protein kinase Src [K05704; EC 2.7.10.2]
* PTK2 (137851529): focal adhesion kinase 1 [K05725; EC 2.7.10.2]
* PXN (137841304): paxillin [K05760]
* PLCG2 (137861767): phosphatidylinositol phospholipase C, gamma-2 [K05859; EC 3.1.4.11]
* PPP3R1 (137853370): serine/threonine-protein phosphatase 2B regulatory subunit [K06268]
* KRAS (137842080): GTPase KRas [K07827]
* NRAS (137843978): GTPase NRas [K07828]
* RAC2 (137847334): Ras-related C3 botulinum toxin substrate 2 [K07860]
* RAC3 (137841575): Ras-related C3 botulinum toxin substrate 3 [K07861]
* SH2D2A (137845506): SH2 domain-containing protein 2A [K08273]
* PTGS2 (137860427): prostaglandin-endoperoxide synthase 2 [K11987; EC 1.14.99.1]
* NOS3 (137851962): nitric-oxide synthase, endothelial [K13242; EC 1.14.13.39]
* 137844259: cytosolic phospholipase A2 gamma-like [K16342; EC 3.1.1.4]
* 137857444: cytosolic phospholipase A2 beta-like isoform X1 [K16342; EC 3.1.1.4]
* 137857448: cytosolic phospholipase A2 epsilon-like isoform X1 [K16342; EC 3.1.1.4]
* 137857457: cytosolic phospholipase A2 epsilon-like [K16342; EC 3.1.1.4]
* NFATC2 (137865310): nuclear factor of activated T-cells, cytoplasmic 2 [K17332]
* SHC2 (137844892): SHC-transforming protein 2 [K17447]
* PRKCB (137864642): classical protein kinase C beta type [K19662; EC 2.7.11.13]
